# Cell division > cell cycle organisation > cell cycle control > CYCLIN-dependent protein kinase complex > catalytic component CDKC

Organism: Zea mays
Source: MapMan bin assignment (MapMan store resource 537)

Genes assigned to this bin (4):
- LOC100279243 (putative cyclin-dependent protein kinase C family protein)
- LOC100283405 (cell division cycle 2-related protein kinase 7)
- LOC103625921 (cyclin-dependent kinase C-2)
- Zm00001d012392

Identifier: 13.2.1.2.3
Parent bin: Cell division > cell cycle organisation > cell cycle control > CYCLIN-dependent protein kinase complex
